One subsystem of EMBL GEMs Caulobacter vibrioides T5M6, a genome-scale metabolic model of Caulobacter vibrioides T5M6: 4 reactions and 5 genes.
The model file names no subsystems; reactions are grouped by the subsystem or pathway that their identifiers have in BiGG, VMH, KEGG or MetaCyc, so a group may be only a fragment of its pathway.

- Adenosine 5'-phosphosulfate + Reduced thioredoxin -> AMP + 2 H+ + Sulfite + Oxidized thioredoxin in the cytosol. Adenosine 5'-phosphosulfate reductase; (EC 1.8.4.10), encoded by WP_058348800.1.
- 5 H+ + 3 NADPH + Sulfite -> 3 H2O + Hydrogen sulfide + 3 NADP+ in the cytosol. Sulfite reductase (NADPH2) (EC 1.8.1.2), encoded by WP_058347827.1 and WP_058348798.1.
- Reduced FMN + O2 + Taurine -> Aminoacetaldehyde + FMN + H+ + H2O + Sulfite in the cytosol. FMNH2 dependent monooxygenase, encoded by WP_058346263.1.
- Aminoacetaldehyde + H2O + NAD+ -> Glycine + 2 H+ + NADH in the cytosol. Aminoacetaldehyde oxidation, encoded by WP_058348054.1.

Subsystem: Sulfur metabolism